G._dulcis_SBML_model (Drrachelmoore/Gloeocapsopsis_dulcis-GEM): Alanine, aspartate and glutamate metabolism
Organism: Gloeocapsopsis dulcis
17 reactions.
The model file names no subsystems; reactions are grouped by the subsystem or pathway that their identifiers have in BiGG, VMH, KEGG or MetaCyc, so a group may be only a fragment of its pathway.

reaction | equation | compartment | EC | gene rule | PMID
rxn00278_c0: L-Alanine:NAD+ oxidoreductase (deaminating) | H2O + NAD + L-Alanine ⇌ NADH + NH3 + Pyruvate + H+ | cytosol | 1.4.1.1 | - | -
rxn00272_c0: L-Alanine:glyoxylate aminotransferase | L-Alanine + Glyoxalate ⇌ Pyruvate + Glycine | cytosol | 2.6.1.44 | - | -
rxn00262_c0: L-Aspartic acid:oxygen oxidoreductase (deaminating) | H2O + O2 + L-Aspartate → NH3 + H2O2 + Oxaloacetate | cytosol | 1.4.3.16, 1.4.3.2 | - | -
rxn00260_c0: L-Aspartate:2-oxoglutarate aminotransferase | 2-Oxoglutarate + L-Aspartate ⇌ L-Glutamate + Oxaloacetate | cytosol | 2.6.1.1 | - | -
rxn00085_c0: L-Glutamate:NADP+ oxidoreductase (transaminating) | NADP + 2 L-Glutamate ⇌ NADPH + 2-Oxoglutarate + L-Glutamine + H+ | cytosol | 1.4.1.13 | - | -
rxn00182_c0: L-Glutamate:NAD+ oxidoreductase (deaminating) | H2O + NAD + L-Glutamate ⇌ NADH + NH3 + 2-Oxoglutarate + H+ | cytosol | 1.4.1.4, 1.4.1.2, 1.4.1.3 | - | -
rxn00416_c0: L-aspartate:L-glutamine amido-ligase (AMP-forming) | H2O + ATP + L-Aspartate + L-Glutamine → PPi + AMP + L-Glutamate + 2 H+ + L-Asparagine | cytosol | 6.3.5.4 | - | -
rxn00187_c0: L-Glutamate:ammonia ligase (ADP-forming) | ATP + NH3 + L-Glutamate → ADP + Phosphate + L-Glutamine + H+ | cytosol | 6.3.1.2 | - | -
rxn00189_c0: L-Glutamine amidohydrolase | H2O + L-Glutamine → NH3 + L-Glutamate | cytosol | 3.5.1.2, 3.5.1.38, 6.3.5.5, 6.3.5.4 | - | -
rxn00504_c0: (S)-1-pyrroline-5-carboxylate:NADP+ oxidoreductase | 2 H2O + NADP + 1-Pyrroline-5-carboxylate ⇌ NADPH + L-Glutamate + H+ | cytosol | 1.5.1.12 | - | -
rxn00184_c0: L-Glutamate:NADP+ oxidoreductase (deaminating) | H2O + NADP + L-Glutamate → NADPH + NH3 + 2-Oxoglutarate + H+ | cytosol | 1.4.1.4, 1.4.1.3 | - | -
rxn00194_c0: L-glutamate 1-carboxy-lyase (4-aminobutanoate-forming) | L-Glutamate + H+ → CO2 + GABA | cytosol | 4.1.1.15 | - | -
rxn00555_c0: L-glutamine:D-fructose-6-phosphate isomerase (deaminating) | L-Glutamine + D-fructose-6-phosphate ⇌ L-Glutamate + D-Glucosamine phosphate | cytosol | 2.6.1.16 | - | -
rxn01434_c0: L-Citrulline:L-aspartate ligase (AMP-forming) | ATP + L-Aspartate + Citrulline → PPi + AMP + 2 H+ + L-Argininosuccinate | cytosol | 6.3.4.5 | - | -
rxn00802_c0: 2-(Nomega-L-arginino)succinate arginine-lyase (fumarate-forming) | L-Argininosuccinate ⇌ L-Arginine + Fumarate | cytosol | 4.3.2.1 | - | -
rxn00508_c0: Succinate-semialdehyde:NAD+ oxidoreductase | H2O + NAD + 4-Oxobutanoate → NADH + Succinate + 2 H+ | cytosol | 1.2.1.24, 1.2.1.16 | - | -
rxn00113_c0: Carbon-dioxide:ammonia ligase (ADP-forming,carbamate-phosphorylating) | H2O + 2 ATP + CO2 + NH3 → 2 ADP + Phosphate + 3 H+ + Carbamoylphosphate | cytosol | 6.3.4.16 | - | -